Hexose metabolism in Streptomyces griseoaurantiacus

Class: Carbohydrate metabolism. Proteins placed by automatic annotation (unreviewed entries).

Member: aldose 1-epimerase (EC 5.1.3.3). Genes: OHN36_22910 (A0A1G7C2W6)
  alpha-D-glucose = beta-D-glucose [RHEA:10264]
